# Thiamine metabolism - Elusimicrobium posterum
KEGG pathway epm00730
Organism: Elusimicrobium posterum (Prokaryotes > Bacteria > Elusimicrobiota > Elusimicrobium)
Projected from a reference pathway through KEGG orthologs, so not all of it need apply to this organism.
Only part of this genome's gene assignments is listed here.
Class: Metabolism > Metabolism of cofactors and vitamins

[Reactions]
* Thiamine => Thiamin diphosphate. ATP + Thiamine <=> AMP + Thiamin diphosphate (R00619, EC 2.7.6.2). Catalysed by thiamine pyrophosphokinase: Dip510_001233.
